AMP biosynthesis via salvage pathway in Vreelandella salicampi

Class: Purine metabolism. Proteins placed by automatic annotation (unreviewed entries).

Sub-pathway: AMP from ADP
Step 1 of 1: adenylate kinase (EC 2.7.4.3). Genes: adk (HZS81_04030, A0A7Z0RTW4)
  AMP + ATP = 2 ADP [RHEA:12973]

Sub-pathway: AMP from adenine
Step 1 of 1: adenine phosphoribosyltransferase (EC 2.4.2.7). Genes: apt (HZS81_12180, A0A7Z0RVT3)
  AMP + diphosphate = 5-phospho-alpha-D-ribose 1-diphosphate + adenine [RHEA:16609]
